Glycosphingolipid biosynthesis - globo and isoglobo series - Osmia bicornis bicornis (red mason bee)
KEGG pathway obb00603
Organism: Osmia bicornis bicornis (red mason bee) (Eukaryotes > Animals > Insects > Hymenoptera)
Projected from a reference pathway through KEGG orthologs, so not all of it need apply to this organism.
Class: Metabolism > Glycan biosynthesis and metabolism

## Reactions
- Lactosylceramide => Globotriaosylceramide. UDP-D-galactose + Lactosylceramide <=> UDP + Globotriaosylceramide (R05960, EC 2.4.1.228). Catalysed by lactosylceramide 4-alpha-galactosyltransferase: 114871060.
- Globoside => Globotriaosylceramide. H2O + Globoside <=> N-Acetyl-D-galactosamine + Globotriaosylceramide (R05963, EC 3.2.1.52). Catalysed by hexosaminidase: Hexo1 (114880743).
- Galactosylgloboside => Globo-H. GDP-L-fucose + Galactosylgloboside <=> GDP + Globo-H (R05968, EC 2.4.1.69). Catalysed by galactoside 2-L-fucosyltransferase 1/2: 114874445.
- Forssman antigen => Globoside. H2O + Forssman antigen <=> N-Acetyl-D-galactosamine + Globoside (R05966, EC 3.2.1.49). Catalysed by alpha-N-acetylgalactosaminidase: 114877136.
- Globoside => IV4-alpha-Gal-Gb4Cer. UDP-D-galactose + Globoside <=> UDP + IV4-alpha-Gal-Gb4Cer (R11376, EC 2.4.1.228). Catalysed by lactosylceramide 4-alpha-galactosyltransferase: 114871060.
- NORint => NOR2 antigen. UDP-D-galactose + NORint <=> UDP + NOR2 antigen (R11377, EC 2.4.1.228). Catalysed by lactosylceramide 4-alpha-galactosyltransferase: 114871060.
